Organism: Caballeronia novacaledonica. Proteins placed by automatic annotation (unreviewed entries).

Sub-pathway: 2,5-dioxopentanoate from D-glucarate
Step 1 of 2: glucarate dehydratase (EC 4.2.1.40). Genes: NOV72_01257 (A0A2U3I1N2)
  D-glucarate = 5-dehydro-4-deoxy-D-glucarate + H2O [RHEA:14573]
Step 2 of 2: 5-dehydro-4-deoxyglucarate dehydratase (EC 4.2.1.41). Genes: NOV72_02658 (A0A2U3I5K0)
  5-dehydro-4-deoxy-D-glucarate + H(+) = 2,5-dioxopentanoate + CO2 + H2O [RHEA:24608]

Pathway: D-glucarate degradation (carbohydrate acid metabolism) in Caballeronia novacaledonica.
